Organism: Mesocestoides corti. Proteins placed by automatic annotation (unreviewed entries).

Other members. Genes: MCOS_LOCUS2866 (A0A0R3U7Q3), MCOS_LOCUS9109 (A0A0R3UMW6)

Pathway: L-lysine degradation via saccharopine pathway (amino-acid degradation) in Mesocestoides corti.
